Innate Immune System

Organism: Gallus gallus
Source: Reactome R-GGA-168249; GO: innate immune response (GO:0045087)

Inferred computationally, by protein orthology, from the curated human pathway; names of forms and residue numbers follow that pathway's proteins.

Parent pathway: Immune System
Sub-pathways:
- Advanced glycosylation endproduct receptor signaling
- Cytosolic sensors of pathogen-associated DNA
- Fc epsilon receptor (FCERI) signaling
- C-type lectin receptors (CLRs)
- FXIIa activates plasma kallikrein-kinin system
- Fcgamma receptor (FCGR) dependent phagocytosis
- ALPK1 signaling pathway
- Complement cascade
- Nucleotide-binding domain, leucine rich repeat containing receptor (NLR) signaling pathways
- DDX58/IFIH1-mediated induction of interferon-alpha/beta
- DAP12 interactions
- Antimicrobial peptides
- Neutrophil degranulation
- Toll-like Receptor Cascades
- ROS and RNS production in phagocytes

Participating genes (sub-pathways included) (716): 10168, 10404, 11346, 11986, 12790, 12857, 12900, 13826, 6884, 6890, 8711, 9218, A0A089FKX6, A0A1D5PIR0, A0A3Q3ASC7, A0A8V0WZL7, A0A8V0X510, A0A8V0X6Y3, A0A8V0X7U8, A0A8V0XA34, A0A8V0XA79, A0A8V0XA97, A0A8V0XAD3, A0A8V0XDT2, A0A8V0XE11, A0A8V0XE86, A0A8V0XE96, A0A8V0XEJ5, A0A8V0XGU7, A0A8V0XH58, A0A8V0XJY0, A0A8V0XKS3, A0A8V0XKX6, A0A8V0XKY1, A0A8V0XL67, A0A8V0XL71, A0A8V0XL81, A0A8V0XLL9, A0A8V0YLZ9, A0A8V0YNQ4, A0A8V0ZXR0, A0A8V0ZXT0, A0A8V0ZYR1, A0A8V1A2X7, A0A8V1A2Y7, A0A8V1A3P2, A0A8V1A3W0, A0A8V1A609, A0A8V1A7S7, A2MB, ABCA13, ABI1, ABI2, ABL1, ACAA1, ACLY, ACPP, ACTG1, ACTG1L, ACTR10, ACTR2, ACTR3, ADAM10, ADAM8, ADGRG3, ADRM1, AGA, AGL, AGPAT2, AHSG, ALAD, ALDH3B1, ALDOC, ALOX5, ALPK1, AMPD3, ANG, ANO6, ANPEP, ANXA2, AOC1, AP1M1, AP2A2, APAF1, APEH, APOB, APRT, ARHGAP45, ARL8A, ARMC8, ARPC1A, ARPC1B, ARPC2, ARPC3, ARPC4, ARSA, ARSB, ASAH1, ATAD3B, ATF1, ATF2, ATG7, ATP11A, ATP11B, ATP6AP2, ATP6V0A1, ATP6V0A2, ATP6V0A4, ATP6V0B, ATP6V0C, ATP6V0D1, ATP6V0D2, ATP6V1A, ATP6V1B2, ATP6V1C1, ATP6V1C2, ATP6V1D, ATP6V1E1, ATP6V1G1, ATP6V1G3, ATP6V1H, ATP7A, ATP8A1, AvBD14, B2M, B4GALT1, BAIAP2, BCL10, BCL2, BCL2L1, BF1, BIN2, BIRC2, BPIFB2, BPIFB3, BPIFB3L, BPIFB4, BPIFB6, BST1, BTK, C16orf62, C1QA, C1QB, C1QBP, C1QC, C1R, C1S, C1orf35, C2, C3, C3AR1L, C4, C4BPG, C5, C6, C6orf120, C7, C8A, C8B, C8G, CAB39, CAND1, CANT1, CAP1, CAPN1, CAPZA1, CAPZA2, CARD11, CARD8, CARD9, CASP8, CAT, CATH2, CATHB1, CATHL1, CATHL2, CATHL3, CCR2, CCR5, CCR6, CCT2, CCT8, CD14, CD180, CD36, CD3D, CD44, CD47, CD59, CD63, CD93, CDA, CDC42, CDC50A, CDK13, CECR1, CEP290, CFD, CFH, CFI, CHGA, CHRNB4, CKAP4, CLU, CNN2, COLEC11, COMMD3, COMMD9, COPB1, CPB2, CPNE1, CPNE3, CPPED1, CREBBP, CREG1, CRISP2, CRK, CRPL1, CSTB, CTNNB1, CTSB, CTSC, CTSD, CTSH, CTSS, CWF19L1, CXCR1, CYBA, CYBB, CYFIP1, CYFIP2, CYSTM1, DDOST, DDX3X, DDX41, DEGS1, DERA, DFNA5, DHX36, DNAJC13, DNAJC3, DNAJC5, DNM1, DNM3, DOCK1, DOCK2, DOK3, DPP7, DSC1, DSG4, DSN1, DSP, DUSP3, DUSP4, DYL2, DYNC1H1, DYNC1LI1, DYNLT1, EEF1A, EEF2, ELMO1, ELMO2, ENPP4, EP300, EPX, ERP44, F2, FABP5, FADD, FAF2, FCERIG, FCN2, FCRL4, FGA, FGG, FGL2, FOLR1, FOLR3, FOS, FRK, FRMPD3, FTH, FUCA1, FUCA2, FYN, GAA, GAB2, GAL1, GAL2, GAL6, GAL9, GALNS, GDI1, GGH, GLA, GLB1, GLIPR1L, GM2A, GNLY, GNS, GOLGA7, GPI, GRAP2, GRB2, GRN, GSDMA, GSN, GUSB, GYG1, H2AC32, H2AFZ, H2AX, H2B-I, H2B-V, H2B-VII, H2B-VIII, H2BK1, H3-I, H3-IX, H4-I, HBB, HBE, HBE1, HEXB, HGSNAT, HIST1H2B5L, HK3, HMGB1, HMOX2, HPSE, HRAS, HRG, HSP90AA1, HSP90AB1, HSPA8, HVCN1, IDH1, IGF2R, IKBKB, IKBKE, IKBKG, IL8L1, ILF2, IMPDH2, IQGAP1, IQGAP2, IRAG2, IRAK2, IRF3, IRF5, IST1, ITGAD, ITGAV, ITGB2, ITK, JUN, JUP, KCMF1, KCNAB2, KLKB1, KNG1, KPNB1, KRABZFP, KRT3, KRT5, LAMP1, LAMP2, LAMTOR1, LAMTOR2, LAMTOR3, LAT2, LCP2, LEAP2, LGALS3, LIMK1, LOC100857714, LOC100858386, LOC101747602, LOC101748032, LOC101750367, LOC107049127, LOC107050724, LOC107051160, LOC107054567, LOC112529929, LOC121106429, LOC121107389, LOC419276, LOC771545, LPCAT1, LRRC14, LRRC7, LTA4H, LY86, LY96, LYN, LYZ, MAGT1, MANBA, MAP2K3, MAP2K4, MAP2K6, MAP3K1, MAP3K14, MAP3K7, MAP3K8, MAPK10, MAPK14, MAPK3, MAPK8, MAPK9, MAPKAPK2, MASP1, MASP2, MAVS, MGAM, MGST1, MHCY11, MHCY15, MHCY4, MHCY46, MHCY48, MHCY55, MHCY57, MHCY58, MHCY59, MHCY60, MHCY63, MHCY64, MHCY65, MIF, MKP3, MLEC, MME, MMP1, MMP9, MOSPD2, MRE11, MVP, MYD88, MYO10, N4BP1, NAPRT, NBEAL2, NCF1C, NCF2, NCF4, NCKAP1, NCKAP1L, NCKIPSD, NCSTN, NDUFC2, NF2, NFATC1, NFATC2, NFATC3, NFKB1, NFKB2, NFKBIA, NFKBIB, NHLRC3, NIT2, NKIRAS1, NKIRAS2, NLRC5, NLRP3, NLRX1, NME2, NOS1, NOS2, NRAS, OBSCN, OLFM4, OPTN, ORM1, ORMDL3, OSTF1, OVALX, OVALY, P2RX7, P2X1, P46157, PA2G4, PAFAH1B2, PAK1, PAK2, PAK3, PANX1, PCASP1, PDAP1, PDPK1, PDXK, PDZD11, PECAM1, PFKL, PGAM1, PGLYRP2, PGM1, PGM2, PGRMC1, PIGR, PIK3CA, PIK3R1, PIK3R2, PKLR, PKP1, PLA2G2A, PLA2G5, PLA2G6, PLAU, PLCG1, PLCG2, PLD1, PLEKHO2, PLPP4, PLPP5, PPIA, PPIE, PPP3CA, PPP3R1, PRCP, PRDX4, PRDX6, PRKACB, PRKCD, PRKCE, PRKCQ, PRSS2, PRSS56, PSAP, PSEN1, PSMA1, PSMA2, PSMA5, PSMA6, PSMA7, PSMB1, PSMB4, PSMC1, PSMC3, PSMC5, PSMC6, PSMD1, PSMD11, PSMD12, PSMD13, PSMD14, PSMD2, PSMD3, PSMD6, PSMD7, PSMD8, PSTPIP1, PTAFR, PTGDS, PTGES2, PTPN11, PTPN6, PTPRB, PTPRC, PTX3, PYGB, PYGL, QPCT, QSOX1, R4GLT1, RAB10, RAB27A, RAB37, RAB3A, RAB44, RAB5B, RAB5C, RAB6A, RAB7A, RAB9B, RAC1, RAC2, RAF1, RAP1A, RAP1B, RAP2B, RCJMB04_15e18, RCJMB04_15n4, RCJMB04_16b3, RCJMB04_19f2, RCJMB04_1m2, RCJMB04_24n15, RCJMB04_25g11, RCJMB04_2j13, RCJMB04_38f16, RCJMB04_4p19, RCJMB04_6b22, RCJMB04_7c2, RELA, RHOA, RHOF, RHOG, RNASET2, ROCK1, RPS27A, RPS6KA1, RPS6KA2, RPS6KA3, RPS6KA5, RSFR, S100A1, S100A11, S100B, S100F, SARM1, SCAMP1, SDCBP, SERPINA1, SERPINB1, SERPINB14, SERPINB14B, SERPINB6, SH3GLB2, SHC1, SIRPA, SLC11A1, SLC15A4, SLC27A2, SLC2A14, SLC2A5, SLCO4C1, SNAP23, SNAP25, SNAP29, SOS1, SPIA9, SPTAN1, SRP14, STAT6, STBD1, STK11IP, STOM, SUGT1, SURF4, SVIP, SYK, SYNGR1, TAB1, TAB2, TAB3, TANK, TASL, TAX1BP1, TBK1, TCIRG1, TEC, TF, TICAM1, TIFA, TIMP2, TIRAP, TLR1A, TLR1B, TLR2-2, TLR3, TLR4, TLR7, TMBIM1, TMC6, TMEM173, TMEM30A, TMEM63A, TNFAIP3, TNFAIP6, TNFRSF1B, TNIP2, TOLLIP, TOM1, TOMM70, TPPNR1L, TRAF2, TRAF3, TRAF6, TRIM32, TRIM58, TRPM2, TTRL, TUBB4B, TXK, TXN, TXNDC5, UBA52, UBE2D1, UBE2D2, UBE2D3, UBR4, UNC13D, UNC93B1, USP14, USP41, V5NUE7, VAPA, VAT1, VAV2, VAV3, VCL, VCP, VNN2, VRK3, VTN, WASF1, WASF2, WASF3, WASL, WFDC2, XRCC5, XRCC6, YRK, cPAD2, cpsmb7